Stachyose biosynthesis

Organism: Glycine max
Source: Plant Reactome R-GMA-1119417; GO: stachyose biosynthetic process (GO:0033532)

Inferred computationally, by protein orthology, from the curated rice pathway; names of forms and residue numbers follow that pathway's proteins.

Part of: Carbohydrate metabolism

Steps in order:

(1) Galactinol--sucrose galactosyltransferase
Equation: galactinol + Suc → myo-inositol + raffinose
Compartment: cytosol
Catalyst: LOC100790775, galactinol-sucrose galactosyltransferase activity (EC 2.4.1.82)
Where:
  galactinol = alpha-D-galactosyl-(1->3)-1D-myo-inositol
  Suc = sucrose
Followed by: step 2

(2) stachyose synthase
Equation: galactinol + raffinose → myo-inositol + stachyose
Compartment: cytosol
Catalyst: GLYMA_03G137900, hydrolase activity, hydrolyzing O-glycosyl compounds (EC 3.2.1)

Genes (2): GLYMA_03G137900, LOC100790775